Organism: Paenarthrobacter nitroguajacolicus. Proteins placed by automatic annotation (unreviewed entries).

Sub-pathway: 7,8-dihydroneopterin triphosphate from GTP
Step 1 of 1: GTP cyclohydrolase I (EC 3.5.4.16). Genes: folE (FQP90_21640, A0A558GN63)
  GTP + H2O = 7,8-dihydroneopterin 3'-triphosphate + formate + H(+) [RHEA:17473]

Pathway: 7,8-dihydroneopterin triphosphate biosynthesis (cofactor biosynthesis) in Paenarthrobacter nitroguajacolicus.
